AGORA2 Peptoniphilus senegalensis JC140: Fatty acid oxidation
Organism: Peptoniphilus senegalensis JC140
7 reactions and 2 genes.
Reactions are grouped by the subsystem they have in other AGORA2 strains.

1. acetyl-CoA C-acyltransferase (butanoyl-CoA) (r) (ACACT2r), EC 2.3.1.16
   Acetyl-CoA + Butanoyl-CoA ⇌ 3-Oxohexanoyl-CoA + CoA  (cytoplasm)
   Genes: PTSHG_RS04070 or PTSHG_RS04070

2. acetyl-CoA C-acyltransferase (hexanoyl-CoA) (r) (ACACT3r), EC 2.3.1.16
   Acetyl-CoA + Hexanoyl-CoA (n-C6:0CoA) ⇌ 3-Oxooctanoyl-CoA + CoA  (cytoplasm)
   Genes: PTSHG_RS04070

3. acetyl-CoA C-acyltransferase (octanoyl-CoA) (r) (ACACT4r), EC 2.3.1.16
   Acetyl-CoA + Octanoyl-CoA (n-C8:0CoA) ⇌ 3-Oxodecanoyl-CoA + CoA  (cytoplasm)
   Genes: PTSHG_RS04070

4. acetyl-CoA C-acyltransferase (decanoyl-CoA) (r) (ACACT5r), EC 2.3.1.16
   Acetyl-CoA + Decanoyl-CoA (n-C10:0CoA) ⇌ 3-Oxododecanoyl-CoA + CoA  (cytoplasm)
   Genes: PTSHG_RS04070

5. acetyl-CoA C-acyltransferase (dodecanoyl-CoA) (r) (ACACT6r), EC 2.3.1.16
   Acetyl-CoA + Dodecanoyl-CoA (n-C12:0CoA) ⇌ 3-Oxotetradecanoyl-CoA + CoA  (cytoplasm)
   Genes: PTSHG_RS04070

6. acetyl-CoA C-acyltransferase (tetradecanoyl-CoA) (r) (ACACT7r), EC 2.3.1.16
   Acetyl-CoA + Tetradecanoyl-CoA (n-C14:0CoA) ⇌ 3-oxopalmitoyl-CoA(4-) + CoA  (cytoplasm)
   Genes: PTSHG_RS04070

7. Acetyl Coenzyme A Carboxylase (ACCOAC), EC 6.4.1.2
   Acetyl-CoA + ATP + Bicarbonate → ADP + H+ + Malonyl-CoA + phosphate  (cytoplasm)
   Genes: PTSHG_RS07755

Genes: PTSHG_RS04070, PTSHG_RS07755